A KEGG organism pathway
Organism: Flavobacterium cerinum (Prokaryotes > Bacteria > Bacteroidota > Flavobacterium)
Projected from a reference pathway through KEGG orthologs, so not all of it need apply to this organism.

Reaction sequence 1:
1. Acetyl-[acyl-carrier protein] + Malonyl-[acyl-carrier protein] => Acetoacetyl-[acp]. Acetyl-[acyl-carrier protein] + Malonyl-[acyl-carrier protein] <=> Acetoacetyl-[acp] + CO2 + Acyl-carrier protein (R04355, EC 2.3.1.179). Catalysed by 3-oxoacyl-[acyl-carrier-protein] synthase II: fabF (NOX80_02680), fabF (NOX80_16675).
2. Acetoacetyl-[acp] <=> (3R)-3-Hydroxybutanoyl-[acyl-carrier protein]. (3R)-3-Hydroxybutanoyl-[acyl-carrier protein] + NADP+ <=> Acetoacetyl-[acp] + NADPH + H+ (R04533, EC 1.1.1.100). Catalysed by 3-oxoacyl-[acyl-carrier protein] reductase: fabG (NOX80_13445).
3. (3R)-3-Hydroxybutanoyl-[acyl-carrier protein] <=> But-2-enoyl-[acyl-carrier protein]. (3R)-3-Hydroxybutanoyl-[acyl-carrier protein] <=> But-2-enoyl-[acyl-carrier protein] + H2O (R04428, EC 4.2.1.59). Catalysed by 3-hydroxyacyl-[acyl-carrier-protein] dehydratase: NOX80_01450; UDP-3-O-[3-hydroxymyristoyl] N-acetylglucosamine deacetylase / 3-hydroxyacyl-[acyl-carrier-protein] dehydratase: NOX80_13490.
4. But-2-enoyl-[acyl-carrier protein] <=> Butyryl-[acp]. Butyryl-[acp] + NAD+ <=> But-2-enoyl-[acyl-carrier protein] + NADH + H+ (R04429, EC 1.3.1.9). Catalysed by enoyl-[acyl-carrier protein] reductase I: NOX80_17325; enoyl-[acyl-carrier protein] reductase II: NOX80_11680. Alternatively: Butyryl-[acp] + NADP+ <=> But-2-enoyl-[acyl-carrier protein] + NADPH + H+ (R04430, EC 1.3.1.10). Catalysed by enoyl-[acyl-carrier protein] reductase I: NOX80_17325.
5. Butyryl-[acp] + Malonyl-[acyl-carrier protein] => 3-Oxohexanoyl-[acp]. Butyryl-[acp] + Malonyl-[acyl-carrier protein] <=> 3-Oxohexanoyl-[acp] + CO2 + Acyl-carrier protein (R04952, EC 2.3.1.179). Catalysed by 3-oxoacyl-[acyl-carrier-protein] synthase II: fabF.
6. 3-Oxohexanoyl-[acp] <=> (3R)-3-Hydroxyhexanoyl-[acyl-carrier protein]. (3R)-3-Hydroxyhexanoyl-[acyl-carrier protein] + NADP+ <=> 3-Oxohexanoyl-[acp] + NADPH + H+ (R04953, EC 1.1.1.100). Catalysed by 3-oxoacyl-[acyl-carrier protein] reductase: fabG.
7. (3R)-3-Hydroxyhexanoyl-[acyl-carrier protein] <=> trans-Hex-2-enoyl-[acp]. (3R)-3-Hydroxyhexanoyl-[acyl-carrier protein] <=> trans-Hex-2-enoyl-[acp] + H2O (R04954, EC 4.2.1.59). Catalysed by 3-hydroxyacyl-[acyl-carrier-protein] dehydratase: NOX80_01450; UDP-3-O-[3-hydroxymyristoyl] N-acetylglucosamine deacetylase / 3-hydroxyacyl-[acyl-carrier-protein] dehydratase: NOX80_13490.
8. trans-Hex-2-enoyl-[acp] <=> Hexanoyl-[acp]. Hexanoyl-[acp] + NAD+ <=> trans-Hex-2-enoyl-[acp] + NADH + H+ (R04955, EC 1.3.1.9). Catalysed by enoyl-[acyl-carrier protein] reductase I: NOX80_17325; enoyl-[acyl-carrier protein] reductase II: NOX80_11680. Alternatively: Hexanoyl-[acp] + NADP+ <=> trans-Hex-2-enoyl-[acp] + NADPH + H+ (R04956, EC 1.3.1.10). Catalysed by enoyl-[acyl-carrier protein] reductase I: NOX80_17325.
9. Hexanoyl-[acp] + Malonyl-[acyl-carrier protein] => 3-Oxooctanoyl-[acp]. Hexanoyl-[acp] + Malonyl-[acyl-carrier protein] <=> 3-Oxooctanoyl-[acp] + CO2 + Acyl-carrier protein (R04957, EC 2.3.1.179). Catalysed by 3-oxoacyl-[acyl-carrier-protein] synthase II: fabF.
10. 3-Oxooctanoyl-[acp] <=> (3R)-3-Hydroxyoctanoyl-[acyl-carrier protein]. (3R)-3-Hydroxyoctanoyl-[acyl-carrier protein] + NADP+ <=> 3-Oxooctanoyl-[acp] + NADPH + H+ (R04536, EC 1.1.1.100). Catalysed by 3-oxoacyl-[acyl-carrier protein] reductase: fabG.
11. (3R)-3-Hydroxyoctanoyl-[acyl-carrier protein] <=> trans-Oct-2-enoyl-[acp]. (3R)-3-Hydroxyoctanoyl-[acyl-carrier protein] <=> trans-Oct-2-enoyl-[acp] + H2O (R04537, EC 4.2.1.59). Catalysed by 3-hydroxyacyl-[acyl-carrier-protein] dehydratase: NOX80_01450; UDP-3-O-[3-hydroxymyristoyl] N-acetylglucosamine deacetylase / 3-hydroxyacyl-[acyl-carrier-protein] dehydratase: NOX80_13490.
12. trans-Oct-2-enoyl-[acp] <=> Octanoyl-[acp]. Octanoyl-[acp] + NAD+ <=> trans-Oct-2-enoyl-[acp] + NADH + H+ (R04958, EC 1.3.1.9). Catalysed by enoyl-[acyl-carrier protein] reductase I: NOX80_17325; enoyl-[acyl-carrier protein] reductase II: NOX80_11680. Alternatively: Octanoyl-[acp] + NADP+ <=> trans-Oct-2-enoyl-[acp] + NADPH + H+ (R04959, EC 1.3.1.10). Catalysed by enoyl-[acyl-carrier protein] reductase I: NOX80_17325.
13. Octanoyl-[acp] + Malonyl-[acyl-carrier protein] => 3-Oxodecanoyl-[acp]. Octanoyl-[acp] + Malonyl-[acyl-carrier protein] <=> 3-Oxodecanoyl-[acp] + CO2 + Acyl-carrier protein (R04960, EC 2.3.1.179). Catalysed by 3-oxoacyl-[acyl-carrier-protein] synthase II: fabF.
14. 3-Oxodecanoyl-[acp] <=> (3R)-3-Hydroxydecanoyl-[acyl-carrier protein]. (3R)-3-Hydroxydecanoyl-[acyl-carrier protein] + NADP+ <=> 3-Oxodecanoyl-[acp] + NADPH (R04534, EC 1.1.1.100). Catalysed by 3-oxoacyl-[acyl-carrier protein] reductase: fabG.
15. (3R)-3-Hydroxydecanoyl-[acyl-carrier protein] <=> trans-Dec-2-enoyl-[acp]. (3R)-3-Hydroxydecanoyl-[acyl-carrier protein] <=> trans-Dec-2-enoyl-[acp] + H2O (R04535, EC 4.2.1.59). Catalysed by 3-hydroxyacyl-[acyl-carrier-protein] dehydratase: NOX80_01450; UDP-3-O-[3-hydroxymyristoyl] N-acetylglucosamine deacetylase / 3-hydroxyacyl-[acyl-carrier-protein] dehydratase: NOX80_13490.
16. trans-Dec-2-enoyl-[acp] <=> Decanoyl-[acp]. Decanoyl-[acp] + NAD+ <=> trans-Dec-2-enoyl-[acp] + NADH + H+ (R04961, EC 1.3.1.9). Catalysed by enoyl-[acyl-carrier protein] reductase I: NOX80_17325; enoyl-[acyl-carrier protein] reductase II: NOX80_11680. Alternatively: Decanoyl-[acp] + NADP+ <=> trans-Dec-2-enoyl-[acp] + NADPH + H+ (R04962, EC 1.3.1.10). Catalysed by enoyl-[acyl-carrier protein] reductase I: NOX80_17325.
17. Decanoyl-[acp] + Malonyl-[acyl-carrier protein] => 3-Oxododecanoyl-[acp]. Decanoyl-[acp] + Malonyl-[acyl-carrier protein] <=> 3-Oxododecanoyl-[acp] + CO2 + Acyl-carrier protein (R04963, EC 2.3.1.179). Catalysed by 3-oxoacyl-[acyl-carrier-protein] synthase II: fabF.
18. 3-Oxododecanoyl-[acp] <=> (3R)-3-Hydroxydodecanoyl-[acyl-carrier protein]. (3R)-3-Hydroxydodecanoyl-[acyl-carrier protein] + NADP+ <=> 3-Oxododecanoyl-[acp] + NADPH + H+ (R04964, EC 1.1.1.100). Catalysed by 3-oxoacyl-[acyl-carrier protein] reductase: fabG.
19. (3R)-3-Hydroxydodecanoyl-[acyl-carrier protein] <=> trans-Dodec-2-enoyl-[acp]. (3R)-3-Hydroxydodecanoyl-[acyl-carrier protein] <=> trans-Dodec-2-enoyl-[acp] + H2O (R04965, EC 4.2.1.59). Catalysed by 3-hydroxyacyl-[acyl-carrier-protein] dehydratase: NOX80_01450; UDP-3-O-[3-hydroxymyristoyl] N-acetylglucosamine deacetylase / 3-hydroxyacyl-[acyl-carrier-protein] dehydratase: NOX80_13490.
20. trans-Dodec-2-enoyl-[acp] <=> Dodecanoyl-[acyl-carrier protein]. Dodecanoyl-[acyl-carrier protein] + NAD+ <=> trans-Dodec-2-enoyl-[acp] + NADH + H+ (R04724, EC 1.3.1.9). Catalysed by enoyl-[acyl-carrier protein] reductase I: NOX80_17325; enoyl-[acyl-carrier protein] reductase II: NOX80_11680. Alternatively: Dodecanoyl-[acyl-carrier protein] + NADP+ <=> trans-Dodec-2-enoyl-[acp] + NADPH + H+ (R04725, EC 1.3.1.10). Catalysed by enoyl-[acyl-carrier protein] reductase I: NOX80_17325.
21. Dodecanoyl-[acyl-carrier protein] + Malonyl-[acyl-carrier protein] => 3-Oxotetradecanoyl-[acp]. Dodecanoyl-[acyl-carrier protein] + Malonyl-[acyl-carrier protein] <=> 3-Oxotetradecanoyl-[acp] + CO2 + Acyl-carrier protein (R04726, EC 2.3.1.179). Catalysed by 3-oxoacyl-[acyl-carrier-protein] synthase II: fabF.
22. 3-Oxotetradecanoyl-[acp] <=> (3R)-3-Hydroxytetradecanoyl-[acyl-carrier protein]. (3R)-3-Hydroxytetradecanoyl-[acyl-carrier protein] + NADP+ <=> 3-Oxotetradecanoyl-[acp] + NADPH + H+ (R04566, EC 1.1.1.100). Catalysed by 3-oxoacyl-[acyl-carrier protein] reductase: fabG.
23. (3R)-3-Hydroxytetradecanoyl-[acyl-carrier protein] <=> trans-Tetradec-2-enoyl-[acp]. (3R)-3-Hydroxytetradecanoyl-[acyl-carrier protein] <=> trans-Tetradec-2-enoyl-[acp] + H2O (R04568, EC 4.2.1.59). Catalysed by 3-hydroxyacyl-[acyl-carrier-protein] dehydratase: NOX80_01450; UDP-3-O-[3-hydroxymyristoyl] N-acetylglucosamine deacetylase / 3-hydroxyacyl-[acyl-carrier-protein] dehydratase: NOX80_13490.
24. trans-Tetradec-2-enoyl-[acp] <=> Tetradecanoyl-[acp]. Tetradecanoyl-[acp] + NAD+ <=> trans-Tetradec-2-enoyl-[acp] + NADH + H+ (R04966, EC 1.3.1.9). Catalysed by enoyl-[acyl-carrier protein] reductase I: NOX80_17325; enoyl-[acyl-carrier protein] reductase II: NOX80_11680. Alternatively: Tetradecanoyl-[acp] + NADP+ <=> trans-Tetradec-2-enoyl-[acp] + NADPH + H+ (R04967, EC 1.3.1.10). Catalysed by enoyl-[acyl-carrier protein] reductase I: NOX80_17325.
25. Tetradecanoyl-[acp] + Malonyl-[acyl-carrier protein] => 3-Oxohexadecanoyl-[acp]. Tetradecanoyl-[acp] + Malonyl-[acyl-carrier protein] <=> 3-Oxohexadecanoyl-[acp] + CO2 + Acyl-carrier protein (R04968, EC 2.3.1.179). Catalysed by 3-oxoacyl-[acyl-carrier-protein] synthase II: fabF.
26. 3-Oxohexadecanoyl-[acp] <=> (3R)-3-Hydroxypalmitoyl-[acyl-carrier protein]. (3R)-3-Hydroxypalmitoyl-[acyl-carrier protein] + NADP+ <=> 3-Oxohexadecanoyl-[acp] + NADPH + H+ (R04543, EC 1.1.1.100). Catalysed by 3-oxoacyl-[acyl-carrier protein] reductase: fabG.
27. (3R)-3-Hydroxypalmitoyl-[acyl-carrier protein] <=> trans-Hexadec-2-enoyl-[acp]. (3R)-3-Hydroxypalmitoyl-[acyl-carrier protein] <=> trans-Hexadec-2-enoyl-[acp] + H2O (R04544, EC 4.2.1.59). Catalysed by 3-hydroxyacyl-[acyl-carrier-protein] dehydratase: NOX80_01450; UDP-3-O-[3-hydroxymyristoyl] N-acetylglucosamine deacetylase / 3-hydroxyacyl-[acyl-carrier-protein] dehydratase: NOX80_13490.
28. trans-Hexadec-2-enoyl-[acp] <=> Hexadecanoyl-[acp]. Hexadecanoyl-[acp] + NAD+ <=> trans-Hexadec-2-enoyl-[acp] + NADH + H+ (R04969, EC 1.3.1.9). Catalysed by enoyl-[acyl-carrier protein] reductase I: NOX80_17325; enoyl-[acyl-carrier protein] reductase II: NOX80_11680. Alternatively: Hexadecanoyl-[acp] + NADP+ <=> trans-Hexadec-2-enoyl-[acp] + NADPH + H+ (R04970, EC 1.3.1.10). Catalysed by enoyl-[acyl-carrier protein] reductase I: NOX80_17325.

Reaction sequence 2 (genes listed for only part of it):
1. Acetyl-CoA <=> Malonyl-CoA. ATP + Acetyl-CoA + HCO3- <=> ADP + Orthophosphate + Malonyl-CoA (R00742, EC 6.4.1.2). Catalysed by acetyl-CoA carboxylase, biotin carboxylase subunit: accC (NOX80_02475); acetyl-CoA carboxylase carboxyl transferase subunit alpha: NOX80_09005; acetyl-CoA carboxylase carboxyl transferase subunit beta: accD (NOX80_06200); acetyl-CoA carboxylase biotin carboxyl carrier protein: accB (NOX80_02480).
2. Malonyl-CoA => Malonyl-[acyl-carrier protein]. Malonyl-CoA + Acyl-carrier protein <=> CoA + Malonyl-[acyl-carrier protein] (R01626, EC 2.3.1.39). Catalysed by [acyl-carrier-protein] S-malonyltransferase: fabD (NOX80_01125).
3. From the substrate of step 1: Acetyl-CoA => Acetyl-[acyl-carrier protein]. Reaction R01624. No gene is listed for this step.
4. Acetyl-[acyl-carrier protein] + Malonyl-[acyl-carrier protein] => Acetoacetyl-[acp]. Reaction R04355 (fabF), as in step 1 of reaction sequence 1.
- Alternative to steps 3-4: Acetyl-CoA + Malonyl-[acyl-carrier protein] => Acetoacetyl-[acp]. Acetyl-CoA + Malonyl-[acyl-carrier protein] <=> Acetoacetyl-[acp] + CoA + CO2 (R10707, EC 2.3.1.180). Catalysed by 3-oxoacyl-[acyl-carrier-protein] synthase III: NOX80_02485, NOX80_06905, NOX80_07815.

Further reactions:
- Hexadecanoic acid => Palmitoyl-CoA. ATP + Hexadecanoic acid + CoA <=> AMP + Palmitoyl-CoA + Diphosphate (R01280, EC 6.2.1.3). Catalysed by long-chain-fatty-acid---CoA ligase: NOX80_10225.
- Acyl-[acyl-carrier protein] + Malonyl-[acyl-carrier protein] => 3-Oxoacyl-[acyl-carrier protein]. Acyl-[acyl-carrier protein] + Malonyl-[acyl-carrier protein] <=> 3-Oxoacyl-[acyl-carrier protein] + CO2 + Acyl-carrier protein (R02768, EC 2.3.1.179). Catalysed by 3-oxoacyl-[acyl-carrier-protein] synthase II: fabF.
- 3-Oxoacyl-[acyl-carrier protein] <=> (3R)-3-Hydroxyacyl-[acyl-carrier protein]. (3R)-3-Hydroxyacyl-[acyl-carrier protein] + NADP+ <=> 3-Oxoacyl-[acyl-carrier protein] + NADPH + H+ (R02767, EC 1.1.1.100). Catalysed by 3-oxoacyl-[acyl-carrier protein] reductase: fabG.
- (3R)-3-Hydroxyacyl-[acyl-carrier protein] <=> trans-2,3-Dehydroacyl-[acyl-carrier protein]. (3R)-3-Hydroxyacyl-[acyl-carrier protein] <=> trans-2,3-Dehydroacyl-[acyl-carrier protein] + H2O (R10208, EC 4.2.1.59). Catalysed by 3-hydroxyacyl-[acyl-carrier-protein] dehydratase: NOX80_01450; UDP-3-O-[3-hydroxymyristoyl] N-acetylglucosamine deacetylase / 3-hydroxyacyl-[acyl-carrier-protein] dehydratase: NOX80_13490.
- trans-2,3-Dehydroacyl-[acyl-carrier protein] <=> Acyl-[acyl-carrier protein]. Acyl-[acyl-carrier protein] + NAD+ <=> trans-2,3-Dehydroacyl-[acyl-carrier protein] + NADH + H+ (R01403, EC 1.3.1.9). Catalysed by enoyl-[acyl-carrier protein] reductase I: NOX80_17325; enoyl-[acyl-carrier protein] reductase II: NOX80_11680.
- trans-2,3-Dehydroacyl-[acyl-carrier protein] <=> Acyl-[acyl-carrier protein]. Acyl-[acyl-carrier protein] + NADP+ <=> trans-2,3-Dehydroacyl-[acyl-carrier protein] + NADPH + H+ (R01404, EC 1.3.1.10). Catalysed by enoyl-[acyl-carrier protein] reductase I: NOX80_17325.
- Hexadecanoyl-[acp] + Malonyl-[acyl-carrier protein] => 3-Oxostearoyl-[acp]. Hexadecanoyl-[acp] + Malonyl-[acyl-carrier protein] <=> 3-Oxostearoyl-[acp] + Acyl-carrier protein + CO2 (R07762, EC 2.3.1.179). Catalysed by 3-oxoacyl-[acyl-carrier-protein] synthase II: fabF.
- 3-Oxostearoyl-[acp] <=> (3R)-3-Hydroxyoctadecanoyl-[acyl-carrier protein]. 3-Oxostearoyl-[acp] + NADPH + H+ <=> (3R)-3-Hydroxyoctadecanoyl-[acyl-carrier protein] + NADP+ (R07763, EC 1.1.1.100). Catalysed by 3-oxoacyl-[acyl-carrier protein] reductase: fabG.
- (3R)-3-Hydroxyoctadecanoyl-[acyl-carrier protein] <=> (2E)-Octadecenoyl-[acp]. (3R)-3-Hydroxyoctadecanoyl-[acyl-carrier protein] <=> (2E)-Octadecenoyl-[acp] + H2O (R07764, EC 2.3.1.-, 4.2.1.-). Catalysed by 3-hydroxyacyl-[acyl-carrier-protein] dehydratase: NOX80_01450.
- (2E)-Octadecenoyl-[acp] <=> Octadecanoyl-[acyl-carrier protein]. (2E)-Octadecenoyl-[acp] + NADH + H+ <=> Octadecanoyl-[acyl-carrier protein] + NAD+ (R07765, EC 1.3.1.9). Catalysed by enoyl-[acyl-carrier protein] reductase I: NOX80_17325; enoyl-[acyl-carrier protein] reductase II: NOX80_11680.
- Octadecanoyl-[acyl-carrier protein] => Oleoyl-[acyl-carrier protein]. Octadecanoyl-[acyl-carrier protein] + 2 Reduced ferredoxin + Oxygen + 2 H+ <=> Oleoyl-[acyl-carrier protein] + 2 Oxidized ferredoxin + 2 H2O (R03370, EC 1.14.19.2). Catalysed by acyl-[acyl-carrier protein] desaturase: NOX80_02880.
- Hexadecanoyl-[acp] => Hexadecenoyl-[acyl-carrier protein]. Hexadecanoyl-[acp] + 2 Reduced ferredoxin + Oxygen + 2 H+ <=> Hexadecenoyl-[acyl-carrier protein] + 2 Oxidized ferredoxin + 2 H2O (R08161, EC 1.14.19.2). Catalysed by acyl-[acyl-carrier protein] desaturase: NOX80_02880.
- Long-chain fatty acid => Long-chain acyl-CoA. ATP + Long-chain fatty acid + CoA <=> AMP + Diphosphate + Long-chain acyl-CoA (R00390, EC 6.2.1.3). Catalysed by long-chain-fatty-acid---CoA ligase: NOX80_10225.

Other genes on the map:
- NOX80_02675: acyl carrier protein [K02078]

This pathway is Fatty acid biosynthesis - Flavobacterium cerinum.
KEGG pathway fcu00061
Class: Metabolism > Lipid metabolism

Modules complete in this genome:
- beta-Oxidation, acyl-CoA synthesis (M00086)
- Fatty acid biosynthesis, initiation (M00082)
- Fatty acid biosynthesis, elongation (M00083)
